DNA damage response > mismatch repair (MMR) > MLH1-PMS1 heterodimer > component PMS1
Manihot esculenta, MapMan bin assignment (MapMan store resource 540)

Identifier: 14.7.2.2
Parent bin: DNA damage response > mismatch repair (MMR) > MLH1-PMS1 heterodimer

Genes assigned to this bin (1):
- LOC110612518 (DNA mismatch repair protein PMS1)
